Pathway: Pertussis - Janthinobacterium tructae
KEGG pathway jas05133
Organism: Janthinobacterium tructae (Prokaryotes > Bacteria > Betaproteobacteria > Janthinobacterium)
The steps and any description are KEGG's general ones. This genome's genes are matched to them by orthology.
Class: Human Diseases > Infectious disease: bacterial

Genes:
  FJQ89_00360: TolC family protein [K12340]
  FJQ89_16015: TolC family outer membrane protein [K12340]
